MapMan bin: RNA biosynthesis > organelle machinery > RNA polymerase activities > plastid-encoded RNA polymerase (PEP) complex > essential co-factor components > component PAP5/TAC12
Species: Fragaria vesca
Database: MapMan bin assignment (PLAZA 5.0)
Identifier: 15.6.1.2.2.5
Parent bin: RNA biosynthesis > organelle machinery > RNA polymerase activities > plastid-encoded RNA polymerase (PEP) complex > essential co-factor components

Genes assigned to this bin (1):
- FvH4_3g05000
